# Nucleotide excision repair - Halomonas huangheensis
KEGG pathway hhu03420
Organism: Halomonas huangheensis (Prokaryotes > Bacteria > other Gammaproteobacteria > Halomonas)
Projected from a reference pathway through KEGG orthologs, so not all of it need apply to this organism.
Class: Genetic Information Processing > Replication and repair

Nucleotide excision repair (NER) is a mechanism to recognize and repair bulky DNA damage caused by compounds, environmental carcinogens, and exposure to UV-light. In humans hereditary defects in the NER pathway are linked to at least three diseases: xeroderma pigmentosum (XP), Cockayne syndrome (CS), and trichothiodystrophy (TTD). The repair of damaged DNA involves at least 30 polypeptides within two different sub-pathways of NER known as transcription-coupled repair (TCR-NER) and global genome repair (GGR-NER). TCR refers to the expedited repair of lesions located in the actively transcribed strand of genes by RNA polymerase II (RNAP II). In GGR-NER the first step of damage recognition involves XPC-hHR23B complex together with XPE complex (in prokaryotes, uvrAB complex). The following steps of GGR-NER and TCR-NER are similar.

## Genes
AR456_11735: transcription-repair coupling factor [K03723; EC 5.6.2.4]
AR456_01840: ABC-ATPase UvrA [K03701]
AR456_10420: excinuclease ABC subunit B [K03702]
uvrC (AR456_08875): excinuclease ABC subunit C [K03703]
AR456_07705: DNA helicase UvrD [K03657; EC 5.6.2.4]
uvrD (AR456_20520): DNA helicase II [K03657; EC 5.6.2.4]
AR456_18035: DNA polymerase I [K02335; EC 2.7.7.7]
AR456_01435: hypothetical protein [K01972; EC 6.5.1.2]
ligA (AR456_03355): aromatic ring-opening dioxygenase LigA [K01972; EC 6.5.1.2]
AR456_17015: ATP-dependent DNA helicase [K10844; EC 5.6.2.3]
